# Teichoic acid biosynthesis - Corynebacterium kroppenstedtii
KEGG pathway ckp00552
Organism: Corynebacterium kroppenstedtii (Prokaryotes > Bacteria > Actinomycetota > Corynebacterium)
Derived from the reference map by orthology, which does not show that the pathway is active here.
Class: Metabolism > Glycan biosynthesis and metabolism

[Reactions]
di-trans,poly-cis-Undecaprenyl diphosphate => di-trans,poly-cis-Undecaprenyl phosphate. di-trans,poly-cis-Undecaprenyl diphosphate + H2O <=> di-trans,poly-cis-Undecaprenyl phosphate + Orthophosphate (R05627, EC 3.6.1.27). Catalysed by undecaprenyl-diphosphatase: uppP (ckrop_0921).
UDP-N-acetyl-D-glucosamine + di-trans,poly-cis-Undecaprenyl phosphate => N-Acetyl-alpha-D-glucosaminyl-diphospho-ditrans,octacis-undecaprenol. UDP-N-acetyl-D-glucosamine + di-trans,poly-cis-Undecaprenyl phosphate <=> N-Acetyl-alpha-D-glucosaminyl-diphospho-ditrans,octacis-undecaprenol + UMP (R12859, EC 2.7.8.33). Catalysed by UDP-GlcNAc:undecaprenyl-phosphate/decaprenyl-phosphate GlcNAc-1-phosphate transferase: rfe (ckrop_1282).
